Organism: Lactuca sativa
Source: LettuceCyc enzyme list, placed on PMN pathways by enzyme name (computationally predicted pathway/genome database)

Reaction steps:
1. glycerone phosphate + NAD(P)H + H+ => sn-glycerol 3-phosphate + NAD(P)+ (EC 1.1.1.94)
   no enzyme is linked to this step in the database
2. an acyl-CoA + sn-glycerol 3-phosphate => a 2-lysophosphatidate + coenzyme A (EC 2.3.1.15)
   enzyme: acyl-CoA:sn-glycerol-3-phosphate 1-O-acyltransferase, encoded by LSAT_1_V5_GN_2_118860, LSAT_1_V5_GN_2_108120, LSAT_1_V5_GN_5_74941, LSAT_1_V5_GN_4_180521, LSAT_1_V5_GN_7_116021, LSAT_1_V5_GN_6_80100, LSAT_1_V5_GN_7_20341, LSAT_1_V5_GN_1_86540, LSAT_1_V5_GN_9_35880, LSAT_1_V5_GN_9_4641, LSAT_1_V5_GN_8_120260, LSAT_1_V5_GN_8_15040, LSAT_1_V5_GN_8_160821, LSAT_1_V5_GN_4_179440
3. an acyl-CoA + a 2-lysophosphatidate => a phosphatidate + coenzyme A (EC 2.3.1.51)
   enzyme: acyl-CoA:1-acyl-sn-glycerol-3-phosphate 2-O-acyltransferase, encoded by LSAT_1_V5_GN_2_13000, LSAT_1_V5_GN_4_121661, LSAT_1_V5_GN_2_85220, LSAT_1_V5_GN_4_116000, LSAT_1_V5_GN_2_97581, LSAT_1_V5_GN_5_118280, LSAT_1_V5_GN_5_162720, LSAT_1_V5_GN_4_165100, LSAT_1_V5_GN_5_26101, LSAT_1_V5_GN_4_48120, LSAT_1_V5_GN_1_18540, LSAT_1_V5_GN_3_21400, LSAT_1_V5_GN_9_27520, LSAT_1_V5_GN_9_64701
4. CTP + a phosphatidate + H+ => a CDP-diacylglycerol + diphosphate (EC 2.7.7.41)
   enzyme: CTP:phosphatidate cytidyltransferase, encoded by LSAT_1_V5_GN_4_62720, LSAT_1_V5_GN_5_2481, LSAT_1_V5_GN_7_9240, LSAT_1_V5_GN_7_13481, LSAT_1_V5_GN_1_24420

Genes (33): LSAT_1_V5_GN_2_118860, LSAT_1_V5_GN_2_108120, LSAT_1_V5_GN_5_74941, LSAT_1_V5_GN_4_180521, LSAT_1_V5_GN_7_116021, LSAT_1_V5_GN_6_80100, LSAT_1_V5_GN_7_20341, LSAT_1_V5_GN_1_86540, LSAT_1_V5_GN_9_35880, LSAT_1_V5_GN_9_4641, LSAT_1_V5_GN_8_120260, LSAT_1_V5_GN_8_15040, LSAT_1_V5_GN_8_160821, LSAT_1_V5_GN_4_179440, LSAT_1_V5_GN_2_13000, LSAT_1_V5_GN_4_121661, LSAT_1_V5_GN_2_85220, LSAT_1_V5_GN_4_116000, LSAT_1_V5_GN_2_97581, LSAT_1_V5_GN_5_118280, LSAT_1_V5_GN_5_162720, LSAT_1_V5_GN_4_165100, LSAT_1_V5_GN_5_26101, LSAT_1_V5_GN_4_48120, LSAT_1_V5_GN_1_18540, LSAT_1_V5_GN_3_21400, LSAT_1_V5_GN_9_27520, LSAT_1_V5_GN_9_64701, LSAT_1_V5_GN_4_62720, LSAT_1_V5_GN_5_2481, LSAT_1_V5_GN_7_9240, LSAT_1_V5_GN_7_13481, LSAT_1_V5_GN_1_24420

The pathway described above is: CDP-diacylglycerol biosynthesis I

Identifier: PWY-5667
Synonyms: CDP-diacylglycerol biosynthesis
Pathway class: CDP-diacylglycerol Biosynthesis
Part of: phosphatidylglycerol biosynthesis II (non-plastidic)
Linked pathways: glycerone phosphate -> glycolysis I (from glucose 6-phosphate); a CDP-diacylglycerol -> cardiolipin biosynthesis I -> phosphatidylserine and phosphatidylethanolamine biosynthesis I
Evidence in the reference record: experimental

Summary (from the reference record of this pathway):
Phospholipids are important membrane components. Most of the phospholipids belong to the category of phosphoglycerides. The simplest phosphoglycerides, which are known as phosphatidates, are composed of a glycerol molecule attached to two fatty acids and one phosphate group. The carboxyl group of each fatty acid is esterified to the hydroxyl groups on carbon-1 and carbon-2 of the glycerol molecule, while the phosphate group is attached to carbon-3 by an ester link. Phosphatidates are precursors for many phosphoglycerides found in animals, plants and yeast, including a phosphatidylinositol, a phosphatidylserine, a phosphatidylethanolamine, and a cardiolipin. As part of the synthesis of these phosphoglycerides, either the phosphatidate or the modifying compound need to be activated by CTP. In some cases, the modifying compound is activated, as in the case of choline and ethanolamine, which form CDP-choline and CDP-ethanolamine, respectively. However, in the case of other compounds, such as L-serine and myo-inositol, the phosphatidate is activated first, forming a CDP-diacylglycerol, which then reacts with the modifying compound to form the phosphoglyceride. In plants, this pathway is found in the cytosol. A variant pathway, CDP-diacylglycerol biosynthesis II operates in the plastid and provides the primary source of phosphatidyl glycerol in the plastids. More information can be found in superpathway of phospholipid biosynthesis II (plants).
